Thiamine diphosphate biosynthesis in Ptilorrhoa leucosticta

Class: Cofactor biosynthesis. Proteins placed by automatic annotation (unreviewed entries).

Sub-pathway: thiamine diphosphate from thiamine
Step 1 of 1. Genes: Tpk1 (PTILEU_R08148, A0A7K8M0L1)
  thiamine + UTP = thiamine diphosphate + UMP + H(+) [RHEA:79423]
